AGORA2 Megamonas rupellensis DSM 19944: genome-scale metabolic model of Megamonas rupellensis DSM 19944 (version 2.01)
AGORA2 reconstructs the metabolism of human-associated microbes: drafts from KBase/ModelSEED refined with the DEMETER pipeline (Heinken et al. 2023, PMID 36658342).

The model has 1218 reactions, 1110 metabolites and 573 genes. Metabolites by compartment: cytoplasm 866, extracellular 122, periplasm 122.
Reactions are grouped by the subsystem they have in other AGORA2 strains.

Subsystems (reactions, genes):
- Transport, periplasmatic: 264, 0
- Exchange/demand reaction: 131, 104
- Fatty acid synthesis: 100, 6
- Glycerophospholipid metabolism: 98, 14
- Nucleotide interconversion: 43, 29
- Lipopolysaccharide biosynthesis: 31, 10
- Glycolysis/gluconeogenesis: 29, 29
- Cell wall biosynthesis: 28, 14
- Vitamin B12 metabolism: 25, 16
- Pentose phosphate pathway: 23, 25
- Valine, leucine, and isoleucine metabolism: 21, 10
- Folate metabolism: 19, 10
- Peptide metabolism: 18, 4
- Arginine and proline metabolism: 17, 19
- Citric acid cycle: 16, 16
- NAD metabolism: 16, 11
- Pyruvate metabolism: 15, 15
- Aminosugar metabolism: 14, 13
- Methionine and cysteine metabolism: 14, 13
- Ubiquinone and other terpenoid-quinone biosynthesis: 14, 1
- Glycine, serine, alanine, and threonine metabolism: 14, 20
- Terpenoid backbone biosynthesis: 14, 9
- Starch and sucrose metabolism: 13, 13
- Pyrimidine synthesis: 13, 16
- Pyrimidine catabolism: 13, 7
- Fructose and mannose metabolism: 13, 20
- Purine synthesis: 11, 10
- Histidine metabolism: 11, 13
- Phenylalanine metabolism: 11, 12
- CoA synthesis: 10, 9
- Vitamin B2 metabolism: 10, 8
- Respiration: 10, 3
- Purine catabolism: 9, 7
- Pentose and glucuronate interconversions: 9, 9
- Thiamine metabolism: 8, 9
- Vitamin B6 metabolism: 7, 7
- Alanine and aspartate metabolism: 7, 11
- Tryptophan metabolism: 7, 6
- Inositol phosphate metabolism: 6, 6
- Urea cycle: 6, 5
- Glutamate metabolism: 6, 9
- Galactose metabolism: 6, 7
- Lysine metabolism: 5, 5
- Biotin metabolism: 5, 6
- Plant polysaccharide degradation: 5, 7
- Glyoxylate and dicarboxylate metabolism: 5, 8
- Propanoate metabolism: 5, 4
- Cholesterol metabolism: 4, 4
- Heme synthesis: 4, 4
- Fatty acid oxidation: 3, 4
- Nucleotide salvage pathway: 3, 3
- Tyrosine metabolism: 3, 7
- Glutathione metabolism: 2, 4
- Drug metabolism: 2, 1
- Nucleotide sugar metabolism: 2, 0
- tRNA Charging: 2, 2
- Unassigned: 2, 3
- Carbon fixation pathways in prokaryotes: 1, 1
- Methane metabolism: 1, 1
- Phosphonate and phosphinate metabolism: 1, 1
- Beta-alanine metabolism: 1, 1
- Aminobenzoate degradation: 1, 1
- Transport, extracellular: 1, 0
- Benzoate degradation: 1, 3
- Heparan sulfate degradation: 1, 1
- Tetrahydrobiopterin metabolism: 1, 1
- Miscellaneous: 1, 1
- Aminophosphonate metabolism: 1, 1
- Oxidative phosphorylation: 1, 1
- Lipoate metabolism: 1, 1
- Selenoamino acid metabolism: 1, 1
- Sulfur metabolism: 1, 1
- Reactions with no subsystem: 1, 0